Pathway: Protein export - Corynebacterium fournieri
KEGG pathway cfou03060
Organism: Corynebacterium fournieri (Prokaryotes > Bacteria > Actinomycetota > Corynebacterium)
Genes are placed on KEGG's reference pathway by orthology. The organism may not use every step.
Class: Genetic Information Processing > Folding, sorting and degradation

The protein export is the active transport of proteins from the cytoplasm to the exterior of the cell, or to the periplasmic compartment in Gram-negative bacteria. The sec dependent pathway is the general protein export system that transports newly synthesized proteins into or across the cell membrane. The translocation channel is formed from a conserved trimeric membrane protein complex, called the Sec61/SecY complex. The twin-arginine translocation (Tat) pathway is another protein transport system that transports folded proteins in bacteria, archaea, and chloroplasts. Many Tat systems comprise three functionally different membrane proteins, TatA, TatB, and TatC, but TatA and TatE seem to have overlapping functions, with TatA having by far the more important role.

## Genes
- CFOUR_01850: preprotein translocase subunit SecY [K03076]
- CFOUR_01490: preprotein translocase subunit SecE [K03073]
- CFOUR_06085: preprotein translocase subunit SecG [K03075]
- CFOUR_06395: preprotein translocase subunit SecD [K03072]
- CFOUR_06390: preprotein translocase subunit SecF [K03074]
- yidC (CFOUR_11340): Membrane protein insertase YidC [K03217]
- CFOUR_02585: preprotein translocase subunit SecA [K03070; EC 7.4.2.8]
- CFOUR_05600: preprotein translocase subunit SecA [K03070; EC 7.4.2.8]
- ffh (CFOUR_07210): Signal recognition particle protein [K03106; EC 3.6.5.4]
- ftsY (CFOUR_07215): Signal recognition particle receptor FtsY [K03110]
- arsA (CFOUR_08285): Arsenical pump-driving ATPase [K01551; EC 7.3.2.7, 7.3.-.-]
- tatAd (CFOUR_05745): Sec-independent protein translocase protein TatAd [K03116]
- tatB (CFOUR_04380): Sec-independent protein translocase protein TatB [K03117]
- tatC (CFOUR_05740): Sec-independent protein translocase protein TatC [K03118]
- lepB (CFOUR_07160): Signal peptidase I [K03100; EC 3.4.21.89]
- lspA (CFOUR_07485): Lipoprotein signal peptidase [K03101; EC 3.4.23.36]
